LPS lipid A biosynthesis in Streptococcus ferus

Class: Bacterial outer membrane biogenesis. Proteins placed by automatic annotation (unreviewed entries).

Member: UDP-N-acetylglucosamine diphosphorylase (EC 2.7.7.23); glucosamine-1-phosphate N-acetyltransferase (EC 2.3.1.157). Genes: glmU (NCTC12278_01440, A0A2X3Y0M4)
  N-acetyl-alpha-D-glucosamine 1-phosphate + UTP + H(+) = UDP-N-acetyl-alpha-D-glucosamine + diphosphate [RHEA:13509]
  alpha-D-glucosamine 1-phosphate + acetyl-CoA = N-acetyl-alpha-D-glucosamine 1-phosphate + CoA + H(+) [RHEA:13725]
